A KEGG organism pathway
Organism: Methanonatronarchaeum sp. AMET-Sl (Prokaryotes > Archaea > Methanobacteriota > Methanonatronarchaeum)
The steps and any description are KEGG's general ones. This genome's genes are matched to them by orthology.

[Genes]
* QEN48_01860: exosome complex RNA-binding protein Csl4 [K07573]
* rrp4 (QEN48_05240): exosome complex RNA-binding protein Rrp4 [K03679]
* rrp42 (QEN48_05250): exosome complex protein Rrp42 [K12589]
* rrp41 (QEN48_05245): exosome complex exonuclease Rrp41 [K11600]
* QEN48_07380: enolase C-terminal domain-like protein [K01689; EC 4.2.1.11]
* QEN48_07350: RNase J family beta-CASP ribonuclease [K12574; EC 3.1.-.-]
* dnaK (QEN48_04480): molecular chaperone DnaK [K04043]

Name of this pathway: RNA degradation - Methanonatronarchaeum sp. AMET-Sl
KEGG pathway meae03018
Class: Genetic Information Processing > Folding, sorting and degradation

The correct processing, quality control and turnover of cellular RNA molecules are critical to many aspects in the expression of genetic information. In eukaryotes, two major pathways of mRNA decay exist and both pathways are initiated by poly(A) shortening of the mRNA. In the 5' to 3' pathway, this is followed by decapping which then permits the 5' to 3' exonucleolytic degradation of transcripts. In the 3' to 5' pathway, the exosome, a large multisubunit complex, plays a key role. The exosome exists in archaeal cells, too. In bacteria, endoribonuclease E, a key enzyme involved in RNA decay and processing, organizes a protein complex called degradosome. RNase E or R interacts with the phosphate-dependent exoribonuclease polynucleotide phosphorylase, DEAD-box helicases, and additional factors in the RNA-degrading complex.
